L-valine biosynthesis in Metapseudomonas lalkuanensis

Class: Amino-acid biosynthesis. Proteins placed by automatic annotation (unreviewed entries).

Sub-pathway: L-valine from pyruvate
Step 1 of 4: acetolactate synthase (EC 2.2.1.6). Genes: ilvN (FXN65_23500, A0A5J6QQX1), FXN65_23505 (A0A5J6QU88)
  2 pyruvate + H(+) = (2S)-2-acetolactate + CO2 [RHEA:25249]
Step 2 of 4: ketol-acid reductoisomerase (NADP(+)) (EC 1.1.1.86); ketol-acid reductoisomerase [NAD(P)(+)] (EC 1.1.1.383). Genes: ilvC (FXN65_23490, A0A5J6QQ92)
  (2R)-2,3-dihydroxy-3-methylbutanoate + NADP(+) = (2S)-2-acetolactate + NADPH + H(+) [RHEA:22068]
  (2R,3R)-2,3-dihydroxy-3-methylpentanoate + NADP(+) = (S)-2-ethyl-2-hydroxy-3-oxobutanoate + NADPH + H(+) [RHEA:13493]
Step 3 of 4: dihydroxy-acid dehydratase (EC 4.2.1.9). Genes: ilvD (FXN65_01195, A0A5J6QHQ7)
  (2R,3R)-2,3-dihydroxy-3-methylpentanoate = (S)-3-methyl-2-oxopentanoate + H2O [RHEA:27694]
  (2R)-2,3-dihydroxy-3-methylbutanoate = 3-methyl-2-oxobutanoate + H2O [RHEA:24809]
Step 4 of 4: branched-chain-amino-acid transaminase (EC 2.6.1.42). Genes: ilvE (FXN65_25665, A0A5J6QR88)
  L-valine + 2-oxoglutarate = 3-methyl-2-oxobutanoate + L-glutamate [RHEA:24813]
  L-leucine + 2-oxoglutarate = 4-methyl-2-oxopentanoate + L-glutamate [RHEA:18321]
  L-isoleucine + 2-oxoglutarate = (S)-3-methyl-2-oxopentanoate + L-glutamate [RHEA:24801]
